EMBL GEMs Lactobacillus pasteurii DSM 23907 CRBIP 24 76 type strain CRBIP 24 76: Alanine and Aspartate Metabolism
Organism: Lactobacillus pasteurii DSM 23907 CRBIP 24 76 type strain CRBIP 24 76
5 reactions and 6 genes.
The model file names no subsystems; reactions are grouped by the subsystem or pathway that their identifiers have in BiGG, VMH, KEGG or MetaCyc, so a group may be only a fragment of its pathway.

1. Alanine racemase (ALAR), EC 5.1.1.1
   L-Alanine <-> D-Alanine  (cytosol)
   Genes: WP_009559685.1

2. L-alanine transaminase (ALATA_L), EC 2.6.1.2
   2-Oxoglutarate + L-Alanine <-> L-Glutamate + Pyruvate  (cytosol)
   Genes: WP_009560167.1

3. L-asparaginase (ASNN), EC 3.5.1.38
   L-Asparagine + H2O -> L-Aspartate + Ammonium  (cytosol)
   Genes: WP_009559498.1 or WP_009560430.1

4. Asparagine synthase (glutamine-hydrolysing) (ASNS1), EC 6.3.5.4
   L-Aspartate + ATP + L-Glutamine + H2O -> AMP + L-Asparagine + L-Glutamate + H+ + Diphosphate  (cytosol)
   Genes: WP_009560656.1

5. Asparagine synthetase (ASNS2), EC 6.3.1.1
   L-Aspartate + ATP + Ammonium -> AMP + L-Asparagine + H+ + Diphosphate  (cytosol)
   Genes: WP_009558950.1

Genes: WP_009559685.1, WP_009560167.1, WP_009559498.1, WP_009560430.1, WP_009560656.1, WP_009558950.1